7,8-dihydroneopterin triphosphate biosynthesis in Maribacter arcticus

Class: Cofactor biosynthesis. Proteins placed by automatic annotation (unreviewed entries).

Sub-pathway: 7,8-dihydroneopterin triphosphate from GTP
Step 1 of 1: GTP cyclohydrolase I (EC 3.5.4.16). Genes: folE (SAMN05660866_00197, A0A1T4ZRX2), folE (SAMN05660866_02668, A0A1T5D457)
  GTP + H2O = 7,8-dihydroneopterin 3'-triphosphate + formate + H(+) [RHEA:17473]
